Pyruvate oxidation in Pseudalkalibacillus hwajinpoensis KcN21-2

Genome GCF_020524205.2 (Bacilli); 4 of 10 orthologous groups present.

- AcoB, Pyruvate/2-oxoglutarate/acetoin dehydrogenase complex, dehydrogenase (E1) component, beta subunit (COG0022; EC 1.2.4.1): LC071_RS03505 (WP_194222092.1, 327 aa), LC071_RS15235 (WP_226616073.1, 331 aa), LC071_RS21140 (WP_159782242.1, 325 aa)
  N(6)-[(R)-lipoyl]-L-lysyl-[protein] + pyruvate + H(+) = N(6)-[(R)-S(8)-acetyldihydrolipoyl]-L-lysyl-[protein] + CO2
- AceF, Pyruvate/2-oxoglutarate dehydrogenase complex, dihydrolipoamide acyltransferase (E2) component (COG0508; EC 2.3.1.12): LC071_RS00925 (WP_226613108.1, 433 aa), LC071_RS03500 (WP_226614126.1, 431 aa), LC071_RS15240 (WP_226616072.1, 383 aa), LC071_RS21145 (WP_226612691.1, 437 aa)
  N(6)-[(R)-dihydrolipoyl]-L-lysyl-[protein] + acetyl-CoA = N(6)-[(R)-S(8)-acetyldihydrolipoyl]-L-lysyl-[protein] + CoA
- AcoA, TPP-dependent pyruvate or acetoin dehydrogenase subunit alpha (COG1071; EC 1.2.4.1): LC071_RS03510 (WP_194222093.1, 330 aa), LC071_RS15230 (WP_226616074.1, 354 aa), LC071_RS21135 (WP_226612689.1, 360 aa)
  N(6)-[(R)-lipoyl]-L-lysyl-[protein] + pyruvate + H(+) = N(6)-[(R)-S(8)-acetyldihydrolipoyl]-L-lysyl-[protein] + CO2
- PDC1, TPP-dependent 2-oxoacid decarboxylase, includes indolepyruvate decarboxylase (COG3961; EC 4.1.1.1): LC071_RS09445 (WP_226615565.1, 550 aa)
  a 2-oxocarboxylate + H(+) = an aldehyde + CO2
Not found in this genome: PorA (COG0674), PorB (COG1013), PorG (COG1014), PorD (COG1144), PflD (COG1882), AceE (COG2609)
